Valine, leucine, and isoleucine metabolism in Cnuibacter physcomitrellae XA T
Subsystem of EMBL GEMs Cnuibacter physcomitrellae XA T, a genome-scale metabolic model of Cnuibacter physcomitrellae XA T. It holds 18 reactions and 16 genes.
The model file names no subsystems; reactions are grouped by the subsystem or pathway that their identifiers have in BiGG, VMH, KEGG or MetaCyc, so a group may be only a fragment of its pathway.

- H2O + (S)-3-Hydroxyisobutyryl-CoA -> CoA + H+ + 3-Hydroxy-2-methylpropanoate in the cytosol. 3-hydroxyisobutyryl-CoA hydrolase (EC 3.1.2.4), encoded by WP_085021546.1.
- NAD+ + 3-Hydroxy-2-methylpropanoate -> H+ + NADH + (S)-Methylmalonate semialdehyde in the cytosol. 3-hydroxyisobutyrate dehydrogenase (EC 1.1.1.35), encoded by WP_085020716.1.
- H+ + 2 Pyruvate -> (S)-2-Acetolactate + CO2 in the cytosol. Acetolactate synthase (EC 2.2.1.6), encoded by WP_085020087.1 and WP_085020088.1.
- (R)-2,3-Dihydroxy-3-methylbutanoate + NADP+ <-> (S)-2-Acetolactate + H+ + NADPH in the cytosol. Ketol-acid reductoisomerase (2,3-dihydroxy-3-methylbutanoate) (EC 1.1.1.86), encoded by WP_085020086.1.
- O2 + 2 Isobutyryl-CoA -> 2 H2O + 2 2-Methylprop-2-enoyl-CoA in the cytosol. Acyl CoA dehydrogenase  isobutyryl CoA (EC 1.3.99.2), encoded by WP_085018932.1 or WP_085021649.1.
- (R)-2,3-Dihydroxy-3-methylbutanoate -> 3-Methyl-2-oxobutanoate + H2O in the cytosol. Dihydroxy-acid dehydratase (2,3-dihydroxy-3-methylbutanoate) (EC 4.2.1.9), encoded by WP_085020089.1.
- 3-Methyl-2-oxobutanoate + Acetyl-CoA + H2O -> 3-Carboxy-3-hydroxy-4-methylpentanoate + CoA + H+ in the cytosol. 2-isopropylmalate synthase (EC 2.3.3.13), encoded by WP_085019133.1 or WP_085019675.1.
- 2-Isopropylmaleate + H2O <-> 3-Carboxy-3-hydroxy-4-methylpentanoate in the cytosol. 2-isopropylmalate hydratase (EC 4.2.1.33), encoded by WP_085020013.1 and WP_085020014.1.
- 2-Oxoglutarate + L-Valine <-> 3-Methyl-2-oxobutanoate + L-Glutamate in the cytosol. Valine transaminase (EC 2.6.1.6), encoded by WP_085020074.1.
- 2-Oxoglutarate + L-Isoleucine <-> (S)-3-Methyl-2-oxopentanoate + L-Glutamate in the cytosol. Isoleucine transaminase (EC 2.6.1.42), encoded by WP_085020074.1.
- 2-Oxoglutarate + L-Leucine <-> 4-Methyl-2-oxopentanoate + L-Glutamate in the cytosol. Leucine transaminase (EC 2.6.1.67), encoded by WP_085020074.1.
- 3-Carboxy-2-hydroxy-4-methylpentanoate + NAD+ -> 3-Carboxy-4-methyl-2-oxopentanoate + H+ + NADH in the cytosol. 3-isopropylmalate dehydrogenase (EC 1.1.1.85), encoded by WP_085020075.1 or WP_085020968.1.
- 3-Carboxy-4-methyl-2-oxopentanoate + H+ -> 4-Methyl-2-oxopentanoate + CO2 in the cytosol. 2-Oxo-4-methyl-3-carboxypentanoate decarboxylation (EC 1.1.1.85), spontaneous (no gene).
- 3-Carboxy-2-hydroxy-4-methylpentanoate <-> 2-Isopropylmaleate + H2O in the cytosol. 3-isopropylmalate dehydratase (EC 4.2.1.33), encoded by WP_085020013.1 and WP_085020014.1.
- L-Threonine -> 2-Oxobutanoate + Ammonium in the cytosol. L-threonine deaminase (EC 4.3.1.19), encoded by WP_085019889.1.
- 2-Oxobutanoate + H+ + Pyruvate -> (S)-2-Aceto-2-hydroxybutanoate + CO2 in the cytosol. 2-aceto-2-hydroxybutanoate synthase (EC 2.2.1.6), no gene assigned.
- (S)-2-Aceto-2-hydroxybutanoate + H+ + NADPH <-> (R)-2,3-Dihydroxy-3-methylpentanoate + NADP+ in the cytosol. Ketol-acid reductoisomerase (2-Acetolactate) (EC 1.1.1.86), encoded by WP_085020086.1.
- (R)-2,3-Dihydroxy-3-methylpentanoate -> (S)-3-Methyl-2-oxopentanoate + H2O in the cytosol. Dihydroxy-acid dehydratase (2,3-dihydroxy-3-methylpentanoate) (EC 4.2.1.9), no gene assigned.